Pathway: Aminoacyl-tRNA biosynthesis - Desulfoglaeba alkanexedens
KEGG pathway dax00970
Organism: Desulfoglaeba alkanexedens (Prokaryotes > Bacteria > Thermodesulfobacteriota > Desulfoglaeba)
Derived from the reference map by orthology, which does not show that the pathway is active here.
Class: Genetic Information Processing > Translation

Reactions
L-Tyrosine => L-Tyrosyl-tRNA(Tyr). ATP + L-Tyrosine + tRNA(Tyr) <=> AMP + Diphosphate + L-Tyrosyl-tRNA(Tyr) (R02918, EC 6.1.1.1). Catalysed by tyrosyl-tRNA synthetase: FDQ92_06285.
L-Alanine => L-Alanyl-tRNA. ATP + L-Alanine + tRNA(Ala) <=> AMP + Diphosphate + L-Alanyl-tRNA (R03038, EC 6.1.1.7). Catalysed by alanyl-tRNA synthetase: alaS (FDQ92_06100).
L-Arginine => L-Arginyl-tRNA(Arg). ATP + L-Arginine + tRNA(Arg) <=> AMP + Diphosphate + L-Arginyl-tRNA(Arg) (R03646, EC 6.1.1.19). Catalysed by arginyl-tRNA synthetase: FDQ92_01290.
L-Asparaginyl-tRNA(Asn) => L-Aspartyl-tRNA(Asn). L-Asparaginyl-tRNA(Asn) + L-Glutamate + Orthophosphate + ADP <=> L-Aspartyl-tRNA(Asn) + L-Glutamine + ATP + H2O (R04212, EC 6.3.5.6). Catalysed by aspartyl-tRNA(Asn)/glutamyl-tRNA(Gln) amidotransferase subunit A: gatA (FDQ92_09825); aspartyl-tRNA(Asn)/glutamyl-tRNA(Gln) amidotransferase subunit B: gatB (FDQ92_10215); aspartyl-tRNA(Asn)/glutamyl-tRNA(Gln) amidotransferase subunit C: gatC (FDQ92_09830).
L-Cysteine => L-Cysteinyl-tRNA(Cys). ATP + L-Cysteine + tRNA(Cys) <=> AMP + Diphosphate + L-Cysteinyl-tRNA(Cys) (R03650, EC 6.1.1.16). Catalysed by cysteinyl-tRNA synthetase: FDQ92_12530.
L-Glutamine => Glutaminyl-tRNA. ATP + L-Glutamine + tRNA(Gln) <=> AMP + Diphosphate + Glutaminyl-tRNA (R03652, EC 6.1.1.18). Catalysed by glutaminyl-tRNA synthetase: FDQ92_07190.
Glutaminyl-tRNA => L-Glutamyl-tRNA(Gln). Glutaminyl-tRNA + L-Glutamate + Orthophosphate + ADP <=> L-Glutamyl-tRNA(Gln) + L-Glutamine + ATP + H2O (R03905, EC 6.3.5.7). Catalysed by aspartyl-tRNA(Asn)/glutamyl-tRNA(Gln) amidotransferase subunit A: gatA; aspartyl-tRNA(Asn)/glutamyl-tRNA(Gln) amidotransferase subunit B: gatB; aspartyl-tRNA(Asn)/glutamyl-tRNA(Gln) amidotransferase subunit C: gatC.
Glycine => Glycyl-tRNA(Gly). ATP + Glycine + tRNA(Gly) <=> AMP + Diphosphate + Glycyl-tRNA(Gly) (R03654, EC 6.1.1.14). Catalysed by glycyl-tRNA synthetase alpha chain: glyQ (FDQ92_12080); glycyl-tRNA synthetase beta chain: FDQ92_12075.
L-Histidine => L-Histidyl-tRNA(His). ATP + L-Histidine + tRNA(His) <=> AMP + Diphosphate + L-Histidyl-tRNA(His) (R03655, EC 6.1.1.21). Catalysed by histidyl-tRNA synthetase: FDQ92_03350.
L-Isoleucine => L-Isoleucyl-tRNA(Ile). ATP + L-Isoleucine + tRNA(Ile) <=> AMP + Diphosphate + L-Isoleucyl-tRNA(Ile) (R03656, EC 6.1.1.5). Catalysed by isoleucyl-tRNA synthetase: ileS (FDQ92_11005).
L-Leucine => L-Leucyl-tRNA. ATP + L-Leucine + tRNA(Leu) <=> AMP + Diphosphate + L-Leucyl-tRNA (R03657, EC 6.1.1.4). Catalysed by leucyl-tRNA synthetase: FDQ92_08360.
L-Lysine => L-Lysyl-tRNA. ATP + L-Lysine + tRNA(Lys) <=> AMP + Diphosphate + L-Lysyl-tRNA (R03658, EC 6.1.1.6). Catalysed by lysyl-tRNA synthetase, class II: lysS (FDQ92_13080).
L-Methionine => L-Methionyl-tRNA. ATP + L-Methionine + tRNA(Met) <=> AMP + Diphosphate + L-Methionyl-tRNA (R03659, EC 6.1.1.10). Catalysed by methionyl-tRNA synthetase: metG (FDQ92_07000).
L-Methionyl-tRNA + 10-Formyltetrahydrofolate <=> Tetrahydrofolate + N-Formylmethionyl-tRNA (R03940, EC 2.1.2.9). Catalysed by methionyl-tRNA formyltransferase: FDQ92_08835.
L-Phenylalanine => L-Phenylalanyl-tRNA(Phe). ATP + L-Phenylalanine + tRNA(Phe) <=> AMP + Diphosphate + L-Phenylalanyl-tRNA(Phe) (R03660, EC 6.1.1.20). Catalysed by phenylalanyl-tRNA synthetase alpha chain: pheS (FDQ92_14440); phenylalanyl-tRNA synthetase beta chain: FDQ92_14445.
L-Proline => L-Prolyl-tRNA(Pro). ATP + L-Proline + tRNA(Pro) <=> AMP + Diphosphate + L-Prolyl-tRNA(Pro) (R03661, EC 6.1.1.15). Catalysed by prolyl-tRNA synthetase: FDQ92_05360.
L-Serine => L-Seryl-tRNA(Ser). ATP + L-Serine + tRNA(Ser) <=> AMP + Diphosphate + L-Seryl-tRNA(Ser) (R03662, EC 6.1.1.11). Catalysed by seryl-tRNA synthetase: serS (FDQ92_07030).
L-Threonine => L-Threonyl-tRNA(Thr). ATP + L-Threonine + tRNA(Thr) <=> AMP + Diphosphate + L-Threonyl-tRNA(Thr) (R03663, EC 6.1.1.3). Catalysed by threonyl-tRNA synthetase: thrS (FDQ92_14420).
L-Tryptophan => L-Tryptophanyl-tRNA(Trp). ATP + L-Tryptophan + tRNA(Trp) <=> AMP + Diphosphate + L-Tryptophanyl-tRNA(Trp) (R03664, EC 6.1.1.2). Catalysed by tryptophanyl-tRNA synthetase: trpS (FDQ92_01385).
L-Valine => L-Valyl-tRNA(Val). ATP + L-Valine + tRNA(Val) <=> AMP + Diphosphate + L-Valyl-tRNA(Val) (R03665, EC 6.1.1.9). Catalysed by valyl-tRNA synthetase: FDQ92_00090, FDQ92_15025.
L-Aspartate => L-Aspartyl-tRNA(Asp). tRNA(Asp) + L-Aspartate + ATP <=> L-Aspartyl-tRNA(Asp) + Diphosphate + AMP (R05577, EC 6.1.1.12). Catalysed by aspartyl-tRNA synthetase: aspS (FDQ92_03345).
L-Glutamate => L-Glutamyl-tRNA(Glu). tRNA(Glu) + L-Glutamate + ATP <=> L-Glutamyl-tRNA(Glu) + Diphosphate + AMP (R05578, EC 6.1.1.17). Catalysed by glutamyl-tRNA synthetase: gltX (FDQ92_10895).
L-Serine => L-Seryl-tRNA(Sec). ATP + L-Serine + tRNA(Sec) <=> AMP + Diphosphate + L-Seryl-tRNA(Sec) (R08218, EC 6.1.1.11). Catalysed by seryl-tRNA synthetase: serS.
L-Seryl-tRNA(Sec) => L-Selenocysteinyl-tRNA(Sec). L-Seryl-tRNA(Sec) + Selenophosphoric acid <=> L-Selenocysteinyl-tRNA(Sec) + Orthophosphate (R08219, EC 2.9.1.1). Catalysed by L-seryl-tRNA(Ser) seleniumtransferase: FDQ92_09780.

Other genes on the map
FDQ92_12100: tRNA-Ala [K14218]
FDQ92_14540: tRNA-Ala [K14218]
FDQ92_06275: tRNA-Ala [K14218]
FDQ92_12115: tRNA-Arg [K14219]
FDQ92_13090: tRNA-Arg [K14219]
FDQ92_04370: tRNA-Arg [K14219]
FDQ92_09145: tRNA-Arg [K14219]
FDQ92_14915: tRNA-Arg [K14219]
FDQ92_07725: tRNA-Asn [K14220]
FDQ92_14775: tRNA-Asp [K14221]
FDQ92_00995: tRNA-Cys [K14222]
FDQ92_02090: tRNA-Gln [K14223]
FDQ92_05420: tRNA-Gln [K14223]
FDQ92_02095: tRNA-Glu [K14224]
FDQ92_03965: tRNA-Glu [K14224]
FDQ92_01185: tRNA-Gly [K14225]
FDQ92_04530: tRNA-Gly [K14225]
FDQ92_14615: tRNA-Gly [K14225]
FDQ92_04785: tRNA-His [K14226]
FDQ92_14685: tRNA-Ile [K14227]
FDQ92_12105: tRNA-Leu [K14228]
FDQ92_12110: tRNA-Leu [K14228]
FDQ92_13305: tRNA-Leu [K14228]
FDQ92_12415: tRNA-Leu [K14228]
FDQ92_14745: tRNA-Leu [K14228]
FDQ92_09140: tRNA-Lys [K14229]
FDQ92_04000: tRNA-Lys [K14229]
FDQ92_03020: tRNA-Met [K14230]
FDQ92_04125: tRNA-Met [K14230]
FDQ92_04775: tRNA-Met [K14230]
FDQ92_04155: tRNA-Phe [K14231]
FDQ92_01485: tRNA-Pro [K14232]
FDQ92_02265: tRNA-Pro [K14232]
FDQ92_14045: tRNA-Pro [K14232]
FDQ92_06130: tRNA-Ser [K14233]
FDQ92_06135: tRNA-Ser [K14233]
FDQ92_07680: tRNA-Ser [K14233]
FDQ92_07685: tRNA-Ser [K14233]
FDQ92_01945: tRNA-Thr [K14234]
FDQ92_01955: tRNA-Thr [K14234]
FDQ92_08900: tRNA-Thr [K14234]
FDQ92_01420: tRNA-Trp [K14235]
FDQ92_01950: tRNA-Tyr [K14236]
FDQ92_01370: tRNA-Val [K14237]
FDQ92_14415: tRNA-Val [K14237]
FDQ92_14770: tRNA-Val [K14237]
FDQ92_03465: tRNA-Sec [K14238]
